A KEGG organism pathway
Organism: Wielerella bovis (Prokaryotes > Bacteria > Betaproteobacteria > Wielerella)
Genes are placed on KEGG's reference pathway by orthology. The organism may not use every step.

[Reaction sequence 1]
(1) 5-Phospho-alpha-D-ribose 1-diphosphate + L-Glutamine => 5-Phosphoribosylamine. 5-Phosphoribosylamine + Diphosphate + L-Glutamate <=> L-Glutamine + 5-Phospho-alpha-D-ribose 1-diphosphate + H2O (R01072, EC 2.4.2.14). Catalysed by amidophosphoribosyltransferase: purF (MIS45_04440).
(2) 5-Phosphoribosylamine => 5'-Phosphoribosylglycinamide. ATP + 5-Phosphoribosylamine + Glycine <=> ADP + Orthophosphate + 5'-Phosphoribosylglycinamide (R04144, EC 6.3.4.13). Catalysed by phosphoribosylamine---glycine ligase: purD (MIS45_01165).
(3) 5'-Phosphoribosylglycinamide => 5'-Phosphoribosyl-N-formylglycinamide. 10-Formyltetrahydrofolate + 5'-Phosphoribosylglycinamide <=> Tetrahydrofolate + 5'-Phosphoribosyl-N-formylglycinamide (R04325, EC 2.1.2.2). Catalysed by phosphoribosylglycinamide formyltransferase 1: purN (MIS45_07105).
(4) 5'-Phosphoribosyl-N-formylglycinamide => 2-(Formamido)-N1-(5'-phosphoribosyl)acetamidine. ATP + 5'-Phosphoribosyl-N-formylglycinamide + L-Glutamine + H2O <=> ADP + Orthophosphate + 2-(Formamido)-N1-(5'-phosphoribosyl)acetamidine + L-Glutamate (R04463, EC 6.3.5.3). Catalysed by phosphoribosylformylglycinamidine synthase: purL (MIS45_04665).
(5) 2-(Formamido)-N1-(5'-phosphoribosyl)acetamidine => Aminoimidazole ribotide. ATP + 2-(Formamido)-N1-(5'-phosphoribosyl)acetamidine <=> ADP + Orthophosphate + Aminoimidazole ribotide (R04208, EC 6.3.3.1). Catalysed by phosphoribosylformylglycinamidine cyclo-ligase: purM (MIS45_05075).
(6) Aminoimidazole ribotide => 5-Carboxyamino-1-(5-phospho-D-ribosyl)imidazole. ATP + Aminoimidazole ribotide + HCO3- <=> ADP + Orthophosphate + 5-Carboxyamino-1-(5-phospho-D-ribosyl)imidazole (R07404, EC 6.3.4.18). Catalysed by 5-(carboxyamino)imidazole ribonucleotide synthase: MIS45_10655.
(7) 5-Carboxyamino-1-(5-phospho-D-ribosyl)imidazole <=> 1-(5-Phospho-D-ribosyl)-5-amino-4-imidazolecarboxylate (R07405, EC 5.4.99.18). Catalysed by 5-(carboxyamino)imidazole ribonucleotide mutase: purE (MIS45_05980).
(8) 1-(5-Phospho-D-ribosyl)-5-amino-4-imidazolecarboxylate <=> 1-(5'-Phosphoribosyl)-5-amino-4-(N-succinocarboxamide)-imidazole. ATP + 1-(5-Phospho-D-ribosyl)-5-amino-4-imidazolecarboxylate + L-Aspartate <=> ADP + Orthophosphate + 1-(5'-Phosphoribosyl)-5-amino-4-(N-succinocarboxamide)-imidazole (R04591, EC 6.3.2.6). Catalysed by phosphoribosylaminoimidazole-succinocarboxamide synthase: MIS45_06960.
(9) 1-(5'-Phosphoribosyl)-5-amino-4-(N-succinocarboxamide)-imidazole <=> 1-(5'-Phosphoribosyl)-5-amino-4-imidazolecarboxamide. 1-(5'-Phosphoribosyl)-5-amino-4-(N-succinocarboxamide)-imidazole <=> Fumarate + 1-(5'-Phosphoribosyl)-5-amino-4-imidazolecarboxamide (R04559, EC 4.3.2.2). Catalysed by adenylosuccinate lyase: purB (MIS45_06900).
(10) 1-(5'-Phosphoribosyl)-5-amino-4-imidazolecarboxamide => 1-(5'-Phosphoribosyl)-5-formamido-4-imidazolecarboxamide. 10-Formyltetrahydrofolate + 1-(5'-Phosphoribosyl)-5-amino-4-imidazolecarboxamide <=> Tetrahydrofolate + 1-(5'-Phosphoribosyl)-5-formamido-4-imidazolecarboxamide (R04560, EC 2.1.2.3). Catalysed by phosphoribosylaminoimidazolecarboxamide formyltransferase / IMP cyclohydrolase: purH (MIS45_05855).
(11) 1-(5'-Phosphoribosyl)-5-formamido-4-imidazolecarboxamide <=> IMP. IMP + H2O <=> 1-(5'-Phosphoribosyl)-5-formamido-4-imidazolecarboxamide (R01127, EC 3.5.4.10). Catalysed by phosphoribosylaminoimidazolecarboxamide formyltransferase / IMP cyclohydrolase: purH.

[Reaction sequence 2]
(1) IMP => Xanthosine 5'-phosphate. IMP + NAD+ + H2O <=> Xanthosine 5'-phosphate + NADH + H+ (R01130, EC 1.1.1.205). Catalysed by IMP dehydrogenase: guaB (MIS45_00660).
(2) Xanthosine 5'-phosphate => GMP. ATP + Xanthosine 5'-phosphate + Ammonia <=> AMP + Diphosphate + GMP (R01230, EC 6.3.5.2). Catalysed by GMP synthase (glutamine-hydrolysing): guaA (MIS45_03955), MIS45_10730. Alternatively: ATP + Xanthosine 5'-phosphate + L-Glutamine + H2O <=> AMP + Diphosphate + GMP + L-Glutamate (R01231, EC 6.3.5.2). Catalysed by GMP synthase (glutamine-hydrolysing): guaA, MIS45_10730.
(3) GMP <=> GDP. ATP + GMP <=> ADP + GDP (R00332, EC 2.7.4.8). Catalysed by guanylate kinase: gmk (MIS45_04585).
(4) GDP <=> GTP. ATP + GDP <=> ADP + GTP (R00330, EC 2.7.4.6). Catalysed by nucleoside-diphosphate kinase: ndk (MIS45_05275).

[Reaction sequence 3]
(1) IMP => N6-(1,2-Dicarboxyethyl)-AMP. GTP + IMP + L-Aspartate <=> GDP + Orthophosphate + N6-(1,2-Dicarboxyethyl)-AMP (R01135, EC 6.3.4.4). Catalysed by adenylosuccinate synthase: MIS45_06380.
(2) N6-(1,2-Dicarboxyethyl)-AMP => AMP. N6-(1,2-Dicarboxyethyl)-AMP <=> Fumarate + AMP (R01083, EC 4.3.2.2). Catalysed by adenylosuccinate lyase: purB.
(3) AMP <=> ADP. ATP + AMP <=> 2 ADP (R00127, EC 2.7.4.3). Catalysed by adenylate kinase: adk (MIS45_07800).
(4) ADP <=> ATP. ATP + NDP <=> ADP + Nucleoside triphosphate (R00331, EC 2.7.4.6). Catalysed by nucleoside-diphosphate kinase: ndk.

[Reaction sequence 4]
(1) ADP => dADP. dADP + Thioredoxin disulfide + H2O <=> Thioredoxin + ADP (R02017, EC 1.17.4.1). Catalysed by ribonucleoside-diphosphate reductase alpha chain: nrdA (MIS45_05860); ribonucleoside-diphosphate reductase beta chain: nrdB (MIS45_05700).
(2) dADP <=> dATP. ATP + dADP <=> ADP + dATP (R01137, EC 2.7.4.6). Catalysed by nucleoside-diphosphate kinase: ndk.
(3) New starting compound: GDP => dGDP. dGDP + Thioredoxin disulfide + H2O <=> GDP + Thioredoxin (R02019, EC 1.17.4.1). Catalysed by ribonucleoside-diphosphate reductase alpha chain: nrdA; ribonucleoside-diphosphate reductase beta chain: nrdB.
(4) dGDP <=> dGTP. ATP + dGDP <=> ADP + dGTP (R01857, EC 2.7.4.6). Catalysed by nucleoside-diphosphate kinase: ndk.
(5) New starting compound: CDP => dCDP. dCDP + Thioredoxin disulfide + H2O <=> Thioredoxin + CDP (R02024, EC 1.17.4.1). Catalysed by ribonucleoside-diphosphate reductase alpha chain: nrdA; ribonucleoside-diphosphate reductase beta chain: nrdB.
(6) dCDP => dCTP. ATP + dCDP <=> ADP + dCTP (R02326, EC 2.7.4.6). Catalysed by nucleoside-diphosphate kinase: ndk.
(7) New starting compound: UDP => dUDP. dUDP + Thioredoxin disulfide + H2O <=> Thioredoxin + UDP (R02018, EC 1.17.4.1). Catalysed by ribonucleoside-diphosphate reductase alpha chain: nrdA; ribonucleoside-diphosphate reductase beta chain: nrdB.
(8) dUDP => dUTP. ATP + dUDP <=> ADP + dUTP (R02331, EC 2.7.4.6). Catalysed by nucleoside-diphosphate kinase: ndk.

[Reaction sequence 5 (genes listed for only part of it)]
(1) AMP => IMP. Reaction R00181. No gene is listed for this step.
(2) IMP => Inosine. IMP + H2O <=> Inosine + Orthophosphate (R01126, EC 3.1.3.5). Catalysed by 5'/3'-nucleotidase: surE (MIS45_02790).
(3) From the substrate of step 1: AMP => Adenosine. AMP + H2O <=> Adenosine + Orthophosphate (R00183, EC 3.1.3.5). Catalysed by 5'/3'-nucleotidase: surE.
(4) Adenosine => Inosine. Adenosine + H2O <=> Inosine + Ammonia (R01560, EC 3.5.4.4). Catalysed by purine-nucleoside/S-methyl-5'-thioadenosine phosphorylase / adenosine deaminase: pgeF (MIS45_06670).
(5) Inosine <=> Hypoxanthine. Inosine + Orthophosphate <=> Hypoxanthine + alpha-D-Ribose 1-phosphate (R01863, EC 2.4.2.1). Catalysed by purine-nucleoside phosphorylase: deoD (MIS45_07155); purine-nucleoside/S-methyl-5'-thioadenosine phosphorylase / adenosine deaminase: pgeF.
(6) Hypoxanthine => Xanthine. Reaction R01768 or R01769. No gene is listed for this step.
(7) Xanthine => Urate. Reaction R02103 or R02107. No gene is listed for this step.

[Reaction sequence 6 (genes listed for only part of it)]
(1) GMP => Guanosine. GMP + H2O <=> Guanosine + Orthophosphate (R01227, EC 3.1.3.5). Catalysed by 5'/3'-nucleotidase: surE.
(2) Guanosine <=> Guanine. Guanosine + Orthophosphate <=> Guanine + alpha-D-Ribose 1-phosphate (R02147, EC 2.4.2.1). Catalysed by purine-nucleoside phosphorylase: deoD; purine-nucleoside/S-methyl-5'-thioadenosine phosphorylase / adenosine deaminase: pgeF.
(3) Guanine => Xanthine. Reaction R01676. No gene is listed for this step.
(4) Xanthine => Urate. Reaction R02103 or R02107. No gene is listed for this step.

[Further reactions]
* D-Ribose 5-phosphate => 5-Phospho-alpha-D-ribose 1-diphosphate. ATP + D-Ribose 5-phosphate <=> AMP + 5-Phospho-alpha-D-ribose 1-diphosphate (R01049, EC 2.7.6.1). Catalysed by ribose-phosphate pyrophosphokinase: MIS45_02400.
* 1-(5'-Phosphoribosyl)-5-amino-4-imidazolecarboxamide <=> 5-Amino-4-imidazolecarboxyamide. 1-(5'-Phosphoribosyl)-5-amino-4-imidazolecarboxamide + Diphosphate <=> 5-Amino-4-imidazolecarboxyamide + 5-Phospho-alpha-D-ribose 1-diphosphate (R04378, EC 2.4.2.7). Catalysed by adenine phosphoribosyltransferase: MIS45_07190.
* Hypoxanthine => IMP. IMP + Diphosphate <=> Hypoxanthine + 5-Phospho-alpha-D-ribose 1-diphosphate (R01132, EC 2.4.2.8). Catalysed by hypoxanthine phosphoribosyltransferase: MIS45_02145.
* Adenine <=> Deoxyadenosine. Deoxyadenosine + Orthophosphate <=> Adenine + 2-Deoxy-D-ribose 1-phosphate (R02557, EC 2.4.2.1). Catalysed by purine-nucleoside phosphorylase: deoD.
* dAMP <=> dADP. ATP + dAMP <=> ADP + dADP (R01547, EC 2.7.4.3). Catalysed by adenylate kinase: adk.
* dAMP <=> Deoxyadenosine. dAMP + H2O <=> Deoxyadenosine + Orthophosphate (R02088, EC 3.1.3.5). Catalysed by 5'/3'-nucleotidase: surE.
* Deoxyinosine <=> Hypoxanthine. Deoxyinosine + Orthophosphate <=> Hypoxanthine + 2-Deoxy-D-ribose 1-phosphate (R02748, EC 2.4.2.1). Catalysed by purine-nucleoside phosphorylase: deoD.
* AMP <=> Adenine. AMP + Diphosphate <=> Adenine + 5-Phospho-alpha-D-ribose 1-diphosphate (R00190, EC 2.4.2.7). Catalysed by adenine phosphoribosyltransferase: MIS45_07190.
* Adenosine <=> Adenine. Adenosine + Orthophosphate <=> Adenine + alpha-D-Ribose 1-phosphate (R01561, EC 2.4.2.1). Catalysed by purine-nucleoside phosphorylase: deoD; purine-nucleoside/S-methyl-5'-thioadenosine phosphorylase / adenosine deaminase: pgeF.
* Xanthine => Xanthosine 5'-phosphate. Xanthosine 5'-phosphate + Diphosphate <=> Xanthine + 5-Phospho-alpha-D-ribose 1-diphosphate (R02142, EC 2.4.2.8). Catalysed by hypoxanthine phosphoribosyltransferase: MIS45_02145.
* Xanthosine 5'-phosphate => Xanthosine. Xanthosine 5'-phosphate + H2O <=> Xanthosine + Orthophosphate (R02719, EC 3.1.3.5). Catalysed by 5'/3'-nucleotidase: surE.
* Xanthosine <=> Xanthine. Xanthosine + Orthophosphate <=> Xanthine + alpha-D-Ribose 1-phosphate (R02297, EC 2.4.2.1). Catalysed by purine-nucleoside phosphorylase: deoD.
* Carbamoyl phosphate => HCO3- + Ammonia. ATP + Ammonia + HCO3- <=> ADP + Carbamoyl phosphate + H2O (R00150, EC 2.7.2.2). Catalysed by carbamate kinase: arcC (MIS45_01635).
* P1,P4-Bis(5'-adenosyl)tetraphosphate => ADP. P1,P4-Bis(5'-adenosyl)tetraphosphate + H2O <=> 2 ADP (R00125, EC 3.6.1.41). Catalysed by bis(5'-nucleosyl)-tetraphosphatase (symmetrical): MIS45_01730.
* ATP => dATP. ATP + Formate <=> dATP + CO2 + H2O (R11634, EC 1.1.98.6). Catalysed by ribonucleoside-triphosphate reductase (formate): nrdD (MIS45_02630).
* Guanine => GMP. GMP + Diphosphate <=> Guanine + 5-Phospho-alpha-D-ribose 1-diphosphate (R01229, EC 2.4.2.8). Catalysed by hypoxanthine phosphoribosyltransferase: MIS45_02145.
* dGTP => dGMP. dGTP + H2O <=> dGMP + Diphosphate (R01855, EC 3.6.1.-). Catalysed by XTP/dITP diphosphohydrolase: rdgB (MIS45_04510).
* dGMP <=> Deoxyguanosine. dGMP + H2O <=> Deoxyguanosine + Orthophosphate (R01968, EC 3.1.3.5). Catalysed by 5'/3'-nucleotidase: surE.
* dGMP <=> dGDP. ATP + dGMP <=> ADP + dGDP (R02090, EC 2.7.4.8). Catalysed by guanylate kinase: gmk.
* N6-Succino-2-amino-2'-deoxyadenylate => dZMP. N6-Succino-2-amino-2'-deoxyadenylate <=> dZMP + Fumarate (R12851, EC 4.3.2.2). Catalysed by adenylosuccinate lyase: purB.
* dZMP => dZDP. dZMP + ATP <=> dZDP + ADP (R12852, EC 2.7.4.8). Catalysed by guanylate kinase: gmk.
* dZDP => dZTP. dZDP + ATP <=> dZTP + ADP (R12853, EC 2.7.4.6). Catalysed by nucleoside-diphosphate kinase: ndk.
* Deoxyguanosine <=> Guanine. Deoxyguanosine + Orthophosphate <=> Guanine + 2-Deoxy-D-ribose 1-phosphate (R01969, EC 2.4.2.1). Catalysed by purine-nucleoside phosphorylase: deoD.
* dGTP => Deoxyguanosine. dGTP + H2O <=> Deoxyguanosine + Triphosphate (R01856, EC 3.1.5.1). Catalysed by dGTPase: MIS45_02560.
* GTP => Guanosine 3'-diphosphate 5'-triphosphate. ATP + GTP <=> AMP + Guanosine 3'-diphosphate 5'-triphosphate (R00429, EC 2.7.6.5). Catalysed by GTP pyrophosphokinase: MIS45_03070; GTP diphosphokinase / guanosine-3',5'-bis(diphosphate) 3'-diphosphatase: MIS45_04575.
* Guanosine 3'-diphosphate 5'-triphosphate <=> Guanosine 3',5'-bis(diphosphate). Guanosine 3'-diphosphate 5'-triphosphate + H2O <=> Guanosine 3',5'-bis(diphosphate) + Orthophosphate (R03409, EC 3.6.1.11, 3.6.1.40). Catalysed by exopolyphosphatase / guanosine-5'-triphosphate,3'-diphosphate pyrophosphatase: MIS45_03710.
* Guanosine 3',5'-bis(diphosphate) <=> GDP. Guanosine 3',5'-bis(diphosphate) + H2O <=> GDP + Diphosphate (R00336, EC 3.1.7.2). Catalysed by GTP diphosphokinase / guanosine-3',5'-bis(diphosphate) 3'-diphosphatase: MIS45_04575.
* GTP => dGTP. GTP + Formate <=> dGTP + CO2 + H2O (R11633, EC 1.1.98.6). Catalysed by ribonucleoside-triphosphate reductase (formate): nrdD.
* IDP <=> ITP. ATP + IDP <=> ADP + ITP (R00722, EC 2.7.4.6). Catalysed by nucleoside-diphosphate kinase: ndk.
* ITP => IMP. ITP + H2O <=> IMP + Diphosphate (R00720, EC 3.6.1.66). Catalysed by XTP/dITP diphosphohydrolase: rdgB.
* ADP-ribose => D-Ribose 5-phosphate. ADP-ribose + H2O <=> AMP + D-Ribose 5-phosphate (R01054, EC 3.6.1.13, 3.6.1.-). Catalysed by ADP-ribose diphosphatase: MIS45_08120; ADP compounds hydrolase: nudE (MIS45_01350).
* XTP => Xanthosine 5'-phosphate. XTP + H2O <=> Xanthosine 5'-phosphate + Diphosphate (R02720, EC 3.6.1.66). Catalysed by XTP/dITP diphosphohydrolase: rdgB.
* dIDP <=> dITP. ATP + dIDP <=> ADP + dITP (R03530, EC 2.7.4.6). Catalysed by nucleoside-diphosphate kinase: ndk.
* dITP => 2'-Deoxyinosine 5'-phosphate. dITP + H2O <=> 2'-Deoxyinosine 5'-phosphate + Diphosphate (R03531, EC 3.6.1.66). Catalysed by XTP/dITP diphosphohydrolase: rdgB.
* 2',3'-Cyclic AMP => 3'-AMP. 2',3'-Cyclic AMP + H2O <=> 3'-AMP (R03537, EC 3.1.4.16). Catalysed by 2',3'-cyclic-nucleotide 2'-phosphodiesterase / 3'-nucleotidase: MIS45_04485.
* 3'-AMP => Adenosine. 3'-AMP + H2O <=> Adenosine + Orthophosphate (R01562, EC 3.1.3.6). Catalysed by 2',3'-cyclic-nucleotide 2'-phosphodiesterase / 3'-nucleotidase: MIS45_04485; 5'/3'-nucleotidase: surE.
* 2',3'-Cyclic GMP => Guanosine 3'-phosphate. 2',3'-Cyclic GMP + H2O <=> Guanosine 3'-phosphate (R05135, EC 3.1.4.16). Catalysed by 2',3'-cyclic-nucleotide 2'-phosphodiesterase / 3'-nucleotidase: MIS45_04485.
* Guanosine 3'-phosphate => Guanosine. Guanosine 3'-phosphate + H2O <=> Guanosine + Orthophosphate (R02148, EC 3.1.3.6). Catalysed by 2',3'-cyclic-nucleotide 2'-phosphodiesterase / 3'-nucleotidase: MIS45_04485; 5'/3'-nucleotidase: surE.

Name of this pathway: Purine metabolism - Wielerella bovis
KEGG pathway wbo00230
Class: Metabolism > Nucleotide metabolism

[Modules complete in this genome]
* De novo purine biosynthesis, PRPP + glutamine => IMP (M00048)
* Adenine ribonucleotide biosynthesis, IMP => ADP,ATP (M00049)
* Guanine ribonucleotide biosynthesis, IMP => GDP,GTP (M00050)
* Deoxyribonucleotide biosynthesis, ADP/GDP/CDP/UDP => dATP/dGTP/dCTP/dUTP (M00053)
* PRPP biosynthesis, ribose-5P => PRPP (M00005)
